Organism: Arabidopsis thaliana
Source: MapMan bin assignment (PLAZA 5.0)

Component (1):
- AT1G05910 (cell division cycle protein 48-related / CDC48-like protein)

Component (1):
- AT3G15120 (P-loop containing nucleoside triphosphate hydrolases superfamily protein)

MapMan bin: Chromatin organisation > DNA methylation > RNA-independent DNA methylation > BRAT1-BRP1 anti-silencing regulator complex
Identifier: 12.5.2.6
Parent bin: Chromatin organisation > DNA methylation > RNA-independent DNA methylation
Child terms with annotated genes: Chromatin organisation > DNA methylation > RNA-independent DNA methylation > BRAT1-BRP1 anti-silencing regulator complex > component BRAT1 (1); Chromatin organisation > DNA methylation > RNA-independent DNA methylation > BRAT1-BRP1 anti-silencing regulator complex > component BRP1 (1)
